Organism: Bacillus thuringiensis. Proteins placed by automatic annotation (unreviewed entries).

Sub-pathway: phenylpyruvate from prephenate
Step 1 of 1: prephenate dehydratase (EC 4.2.1.51). Genes: pheA (CAB88_22750, A0A0K0QHM9)
  prephenate + H(+) = 3-phenylpyruvate + CO2 + H2O [RHEA:21648]

Pathway: L-phenylalanine biosynthesis (amino-acid biosynthesis) in Bacillus thuringiensis.
